Lipoprotein biosynthesis (N-acyl transfer) in Limihaloglobus sulfuriphilus

Class: Protein modification. Proteins placed by automatic annotation (unreviewed entries).

Member: apolipoprotein N-acyltransferase (EC 2.3.1.269). Genes: lnt (SMSP2_01940, A0A1Q2MFY2)
  N-terminal S-1,2-diacyl-sn-glyceryl-L-cysteinyl-[lipoprotein] + a glycerophospholipid = N-acyl-S-1,2-diacyl-sn-glyceryl-L-cysteinyl-[lipoprotein] + a 2-acyl-sn-glycero-3-phospholipid + H(+) [RHEA:48228]
